Pathway: ABC transporters - Macaca mulatta (rhesus monkey)
KEGG pathway mcc02010
Organism: Macaca mulatta (rhesus monkey) (Eukaryotes > Animals > Mammals > Primates)
Derived from the reference map by orthology, which does not show that the pathway is active here.
Class: Environmental Information Processing > Membrane transport

The ATP-binding cassette (ABC) transporters form one of the largest known protein families, and are widespread in bacteria, archaea, and eukaryotes. They couple ATP hydrolysis to active transport of a wide variety of substrates such as ions, sugars, lipids, sterols, peptides, proteins, and drugs. The structure of a prokaryotic ABC transporter usually consists of three components; typically two integral membrane proteins each having six transmembrane segments, two peripheral proteins that bind and hydrolyze ATP, and a periplasmic (or lipoprotein) substrate-binding protein. Many of the genes for the three components form operons as in fact observed in many bacterial and archaeal genomes. On the other hand, in a typical eukaryotic ABC transporter, the membrane spanning protein and the ATP-binding protein are fused, forming a multi-domain protein with the membrane-spanning domain (MSD) and the nucleotide-binding domain (NBD).

Genes
  DEFB1 (574187): beta-defensin 1 precursor [K23125]
  ABCA1 (716146): ATP-binding cassette sub-family A member 1 isoform X1 [K05641]
  ABCA2 (721631): ATP-binding cassette sub-family A member 2 isoform X3 [K05642]
  ABCA3 (696496): ATP-binding cassette sub-family A member 3 [K05643]
  ABCA15 (696919): ATP-binding cassette sub-family A member 3 isoform X1 [K05643]
  ABCA4 (714054): retinal-specific ATP-binding cassette transporter [K05644]
  ABCA7 (704976): ATP-binding cassette sub-family A member 7 isoform X1 [K05645]
  ABCA12 (694427): ATP-binding cassette sub-family A member 12 [K05646]
  ABCA13 (695208): ATP-binding cassette sub-family A member 13 isoform X1 [K05647]
  ABCA5 (693795): ATP-binding cassette sub-family A member 5 isoform X1 [K05648]
  ABCA6 (693529): ATP-binding cassette sub-family A member 6 [K05649]
  ABCA8 (693289): ATP-binding cassette sub-family A member 8 [K05650]
  ABCA9 (693411): ATP-binding cassette sub-family A member 9 isoform X2 [K05651]
  ABCA10 (693607): LOW QUALITY PROTEIN: ATP-binding cassette sub-family A member 10 [K05652]
  TAP1 (717726): antigen peptide transporter 1 [K05653; EC 7.4.2.14]
  TAP2 (717742): antigen peptide transporter 2 isoform X1 [K05654; EC 7.4.2.14]
  ABCB8 (714341): ATP-binding cassette sub-family B member 8, mitochondrial isoform X2 [K05655]
  ABCB9 (707709): ATP-binding cassette sub-family B member 9 [K05656]
  ABCB10 (574117): ATP-binding cassette sub-family B member 10, mitochondrial [K05657]
  ABCB1 (574235): multidrug resistance protein 1 [K05658; EC 7.6.2.2]
  ABCB4 (706683): phosphatidylcholine translocator ABCB4 isoform X1 [K05659; EC 7.6.2.2]
  ABCB5 (712883): ATP-binding cassette sub-family B member 5 [K05660]
  ABCB6 (704599): ATP-binding cassette sub-family B member 6, mitochondrial [K05661]
  ABCB7 (704034): ATP-binding cassette sub-family B member 7, mitochondrial isoform X1 [K05662]
  ABCB11 (709261): bile salt export pump isoform X1 [K05664]
  ABCC1 (717857): multidrug resistance-associated protein 1 [K05665; EC 7.6.2.3]
  ABCC2 (574169): canalicular multispecific organic anion transporter 1 [K05666]
  ABCC3 (706339): canalicular multispecific organic anion transporter 2 [K05667]
  ABCC4 (695407): multidrug resistance-associated protein 4 isoform X3 [K05673]
  ABCC5 (704326): multidrug resistance-associated protein 5 [K05668]
  ABCC6 (717875): multidrug resistance-associated protein 6 isoform X1 [K05669]
  ABCC10 (700156): multidrug resistance-associated protein 7 isoform X1 [K05674]
  ABCC11 (716552): ATP-binding cassette sub-family C member 11 [K05671]
  ABCC12 (716513): multidrug resistance-associated protein 9 isoform X1 [K05672]
  ABCC13 (574326): ATP-binding cassette transporter 13 [K05670]
  CFTR (574346): cystic fibrosis transmembrane conductance regulator [K05031; EC 5.6.1.6]
  ABCC8 (654490): ATP-binding cassette sub-family C member 8 isoform X1 [K05032]
  ABCC9 (654489): ATP-binding cassette sub-family C member 9 isoform X1 [K05033]
  ABCD1 (696794): ATP-binding cassette sub-family D member 1 isoform X1 [K05675; EC 7.6.2.4]
  ABCD2 (697556): ATP-binding cassette sub-family D member 2 isoform X1 [K05676; EC 7.6.2.4]
  ABCD3 (709188): ATP-binding cassette sub-family D member 3 isoform X1 [K05677; EC 7.6.2.4]
  ABCD4 (699380): ATP-binding cassette sub-family D member 4 isoform X1 [K05678; EC 7.6.2.8]
  ABCG1 (100423477): ATP-binding cassette sub-family G member 1 isoform X1 [K05679]
  ABCG4 (100429212): ATP-binding cassette sub-family G member 4 isoform X1 [K05680]
  ABCG2 (574307): ATP-binding cassette sub-family G member 2 [K05681]
  ABCG5 (713610): ATP-binding cassette sub-family G member 5 isoform X1 [K05683]
  ABCG8 (713676): ATP-binding cassette sub-family G member 8 isoform X2 [K05684]

Compounds on the reference map, across all species
Orthophosphate; L-Glutamate; D-Glucose; Heme; Manganese; Glycine; Zinc cation; L-Alanine; L-Lysine; L-Aspartate; Glutathione; Sulfate; L-Arginine; L-Glutamine; L-Serine; Copper; L-Ornithine; L-Phenylalanine; Urea; Nitrite; Sucrose; sn-Glycerol 3-phosphate; D-Fructose; Oligopeptide; Dipeptide; Choline; Glycerol; Biotin; D-Ribose; L-Leucine; Putrescine; L-Histidine; myo-Inositol; N-Acetyl-D-glucosamine; L-Proline; L-Amino acid; D-Mannose; Cobalt ion; D-Xylose; L-Valine; Cellobiose; L-Threonine; Maltose; Adenosine; Lactose; Nitrate; Taurine; Riboflavin; L-Arabinose; HCO3-; Nickel; Inosine; Uridine; Spermidine; Thiosulfate; Deoxyguanosine; D-Galacturonate; Lipopolysaccharide; Thiamine; Xylitol; Guanosine; Mannitol; L-Isoleucine; 5-Aminolevulinate; Pectate; Cytidine; Carnitine; L-Cystine; Raffinose; Erythritol; Deoxyuridine; Deoxyadenosine; Betaine; D-Sorbitol; D-Methionine; Phospholipid; Deoxycytidine; Choline sulfate; Cyclomaltodextrin; alpha,alpha-Trehalose; Orthophosphoric monoester; Hydroxyproline; Inositol 1-phosphate; 4-Trimethylammoniobutanoate; 4-Amino-5-hydroxymethyl-2-methylpyrimidine; Sodium cation; Cyanate; D-Allose; Phthalate; Xylobiose; Bacitracin; Chitobiose; Nopaline; D-Rhamnose; Xanthosine; Lipoprotein; Maltotriose; Maltodextrin; Oleandomycin; Isomaltotriose; Digalacturonate; 2-Aminoethylphosphonate; Galactose oligosaccharide; Methyl beta-D-galactoside; (E)-4-(Trimethylammonio)but-2-enoate; Octopine; Ciprofloxacin; Melibiose; Deoxyinosine; Vitamin B12; Fe(III)hydroxamate; Fe(III)dicitrate; Fe-enterobactin; Molybdate; Norfloxacin; Capsular polysaccharide; Lipo-oligosaccharide; Teichoic acid; Hemine; Sparfloxacin; Moxifloxacin; Polymyxin B; Colistin sulfate; Fe2+; Fe3+; Alkanesulfonate; Coelichelin; AI-2; Mannopine; Nickel(2+); N-Formyl-4-amino-5-aminomethyl-2-methylpyrimidine; alpha-1,5-L-Arabinobiose; alpha-1,5-L-Arabinotriose; alpha-1,5-L-Arabinotetraose; Aldotetraouronic acid; Tungstate; D-Galactofuranose; S-Methyl-L-cysteine; Maltotetraose

References
  Tomii K and Kanehisa M. A comparative analysis of ABC transporters in complete microbial genomes. Genome Res 8:1048-59 (1998) PMID:9799792
  Sperandeo P et al. Functional analysis of the protein machinery required for transport of lipopolysaccharide to the outer membrane of Escherichia coli. J Bacteriol 190:4460-9 (2008) doi:10.1128/JB.00270-08
  Ruiz N et al. Identification of two inner-membrane proteins required for the transport of lipopolysaccharide to the outer membrane of Escherichia coli. Proc Natl Acad Sci U S A 105:5537-42 (2008) doi:10.1073/pnas.0801196105
  Omata T et al. Identification of an ATP-binding cassette transporter involved in bicarbonate uptake in the cyanobacterium Synechococcus sp. strain PCC 7942. Proc Natl Acad Sci U S A 96:13571-6 (1999) doi:10.1073/pnas.96.23.13571
  Quintero MJ et al. Identification of genes encoding amino acid permeases by inactivation of selected ORFs from the Synechocystis genomic sequence. Genome Res 11:2034-40 (2001) doi:10.1101/gr.196301
  Picossi S et al. ABC-type neutral amino acid permease N-I is required for optimal diazotrophic growth and is repressed in the heterocysts of Anabaena sp. strain PCC 7120. Mol Microbiol 57:1582-92 (2005) doi:10.1111/j.1365-2958.2005.04791.x
  Valladares A et al. An ABC-type, high-affinity urea permease identified in cyanobacteria. Mol Microbiol 43:703-15 (2002) doi:10.1046/j.1365-2958.2002.02778.x
  Richard-Fogal CL et al. Topology and function of CcmD in cytochrome c maturation. J Bacteriol 190:3489-93 (2008) doi:10.1128/JB.00146-08
  Suzuki H et al. The yliA, -B, -C, and -D genes of Escherichia coli K-12 encode a novel glutathione importer with an ATP-binding cassette. J Bacteriol 187:5861-7 (2005) doi:10.1128/JB.187.17.5861-5867.2005
  Novikova M et al. The Escherichia coli Yej transporter is required for the uptake of translation inhibitor microcin C. J Bacteriol 189:8361-5 (2007) doi:10.1128/JB.01028-07
  Tikhonova EB et al. Reconstitution of the Escherichia coli macrolide transporter: the periplasmic membrane fusion protein MacA stimulates the ATPase activity of MacB. Mol Microbiol 63:895-910 (2007) doi:10.1111/j.1365-2958.2006.05549.x
  Yamanaka H et al. MacAB is involved in the secretion of Escherichia coli heat-stable enterotoxin II. J Bacteriol 190:7693-8 (2008) doi:10.1128/JB.00853-08
